Pyridoxal 5'-phosphate biosynthesis in Treponema phagedenis

Class: Cofactor biosynthesis. Proteins placed by automatic annotation (unreviewed entries).

Member: pyridoxal 5'-phosphate synthase (glutamine hydrolyzing) (EC 4.3.3.6). Genes: pdxS (TPHV1_270023, A0A0B7GZH6)
  aldehydo-D-ribose 5-phosphate + D-glyceraldehyde 3-phosphate + L-glutamine = pyridoxal 5'-phosphate + L-glutamate + phosphate + 3 H2O + H(+) [RHEA:31507]
